One subsystem of EMBL GEMs Flavobacterium daejeonense DSM 17708, a genome-scale metabolic model of Flavobacterium daejeonense DSM 17708: 47 reactions and 27 genes.
The model file names no subsystems; reactions are grouped by the subsystem or pathway that their identifiers have in BiGG, VMH, KEGG or MetaCyc, so a group may be only a fragment of its pathway.

reaction | equation | compartment | EC | gene rule | PMID
N-Acetyl-D-glucosamine transport via PEP:Pyr PTS | Phosphoenolpyruvate [cytosol] + N-Acetyl-D-glucosamine [extracellular space] -> N-Acetyl-D-glucosamine 6-phosphate [cytosol] + Pyruvate [cytosol] | several | - | - | -
L-arabinose transport via proton symport | L-Arabinose [extracellular space] + H+ [extracellular space] <-> L-Arabinose [cytosol] + H+ [cytosol] | several | - | WP_026713032.1 or WP_026713222.1 | -
L asparagine reversible transport via proton symport | L-Asparagine [extracellular space] + H+ [extracellular space] <-> L-Asparagine [cytosol] + H+ [cytosol] | several | - | - | -
L aspartate reversible transport via proton symport | L-Aspartate [extracellular space] + H+ [extracellular space] <-> L-Aspartate [cytosol] + H+ [cytosol] | several | - | WP_026714158.1 | -
Cadmium transport out via ABC system | ATP [cytosol] + Cadmium [cytosol] + H2O [cytosol] -> ADP [cytosol] + H+ [cytosol] + Phosphate [cytosol] + Cadmium [extracellular space] | several | 3.6.3.46 | WP_026714028.1 | -
Citrate transport in via Ni complex | Citrate [extracellular space] + H+ [extracellular space] + Nickel [extracellular space] -> Citrate [cytosol] + H+ [cytosol] + Nickel [cytosol] | several | - | - | -
Cobalt (Co+2) transport via diffusion (extracellular to cytoplasm) | Co2+ [cytosol] <-> Co2+ [extracellular space] | several | - | WP_026715204.1 | -
Copper export via ATPase | ATP [cytosol] + Cu2+ [cytosol] + H2O [cytosol] -> ADP [cytosol] + H+ [cytosol] + Phosphate [cytosol] + Cu2+ [extracellular space] | several | 3.6.3.4 | WP_026712711.1 | -
Cys Gly transport in via symport | Cys-Gly [extracellular space] + H+ [extracellular space] -> Cys-Gly [cytosol] + H+ [cytosol] | several | - | - | -
Diacetyl transport out via proton antiport | H+ [extracellular space] + Diacetyl [cytosol] -> H+ [cytosol] + Diacetyl [extracellular space] | several | - | - | -
D-alanine transport via proton symport | D-Alanine [extracellular space] + H+ [extracellular space] <-> D-Alanine [cytosol] + H+ [cytosol] | several | - | WP_035141780.1 | -
Dodecanoate transport via proton symport | Dodecanoate (n-C12:0) [periplasm] + H+ [periplasm] -> Dodecanoate (n-C12:0) [cytosol] + H+ [cytosol] | several | - | - | -
Iron (II) transport via ABC system | ATP [cytosol] + H2O [cytosol] + Fe2+ [extracellular space] -> ADP [cytosol] + Fe2+ [cytosol] + H+ [cytosol] + Phosphate [cytosol] | several | - | WP_026713994.1 or WP_035141872.1 | -
D-fructose transport in via proton symport (periplasm) | D-Fructose [periplasm] + H+ [periplasm] -> D-Fructose [cytosol] + H+ [cytosol] | several | - | WP_026714286.1 | -
D galactose transport in via proton symport | D-Galactose [extracellular space] + H+ [extracellular space] -> D-Galactose [cytosol] + H+ [cytosol] | several | - | WP_026713222.1 or WP_026713722.1 | -
Galactitol transport via PEP:Pyr PTS | Phosphoenolpyruvate [cytosol] + Galactitol [extracellular space] -> Galactitol 1-phosphate [cytosol] + Pyruvate [cytosol] | several | - | - | -
D-galacturonate transport via proton symport, reversible | D-Galacturonate [extracellular space] + H+ [extracellular space] <-> D-Galacturonate [cytosol] + H+ [cytosol] | several | - | WP_026712257.1 | -
D-glucuronate transport via proton symport, reversible | D-Glucuronate [extracellular space] + H+ [extracellular space] <-> D-Glucuronate [cytosol] + H+ [cytosol] | several | - | WP_026712257.1 | -
Glucan transport via ATP transporter | ATP [cytosol] + H2O [cytosol] + Beta-1,3/1,4-glucan (Barley, n=6, Glc beta1->3,4 Glc) [extracellular space] -> ADP [cytosol] + H+ [cytosol] + Phosphate [cytosol] + Beta-1,3/1,4-glucan (Barley, n=6, Glc beta1->3,4 Glc) [cytosol] | several | - | - | -
Glucan transport via ATP transporter | ATP [cytosol] + H2O [cytosol] + Beta-1,3/1,4-glucan (Barley, n=4, Glc beta1->3,4 Glc) [extracellular space] -> ADP [cytosol] + H+ [cytosol] + Phosphate [cytosol] + Beta-1,3/1,4-glucan (Barley, n=4, Glc beta1->3,4 Glc) [cytosol] | several | - | - | -
L glutamate transport via proton symport  reversible | L-Glutamate [extracellular space] + H+ [extracellular space] <-> L-Glutamate [cytosol] + H+ [cytosol] | several | - | WP_026714158.1 | -
Na+/glutamate symport | L-Glutamate [extracellular space] + Sodium [extracellular space] -> L-Glutamate [cytosol] + Sodium [cytosol] | several | - | WP_026714158.1 | -
Hexadecanoate transport via proton symport | H+ [periplasm] + Hexadecanoate (n-C16:0) [periplasm] -> H+ [cytosol] + Hexadecanoate (n-C16:0) [cytosol] | several | - | WP_026713322.1 | -
Inositol transport in via proton symport | H+ [extracellular space] + Myo-Inositol [extracellular space] <-> H+ [cytosol] + Myo-Inositol [cytosol] | several | - | - | -
Potassium transport via uniport (facilitated diffusion) | Potassium [extracellular space] -> Potassium [cytosol] | several | - | WP_026715473.1 | -
Laminoribiose transport via ABC-transporter | ATP [cytosol] + H2O [cytosol] + Laminaribiose [extracellular space] -> ADP [cytosol] + H+ [cytosol] + Phosphate [cytosol] + Laminaribiose [cytosol] | several | - | - | -
L lysine transport out via proton antiport reversible | L-Lysine [cytosol] + H+ [extracellular space] -> H+ [cytosol] + L-Lysine [extracellular space] | several | - | WP_026712461.1 | -
MALTHPabc | ATP [cytosol] + H2O [cytosol] + Maltoheptaose [extracellular space] -> ADP [cytosol] + H+ [cytosol] + Maltoheptaose [cytosol] + Phosphate [cytosol] | several | - | - | -
Maltotriose transport via ABC system | ATP [cytosol] + H2O [cytosol] + Maltotriose [extracellular space] -> ADP [cytosol] + H+ [cytosol] + Maltotriose [cytosol] + Phosphate [cytosol] | several | 3.6.3 | - | -
Magnesium transport via ABC system | ATP [cytosol] + H2O [cytosol] + Magnesium [extracellular space] -> ADP [cytosol] + H+ [cytosol] + Magnesium [cytosol] + Phosphate [cytosol] | several | 3.6.3.2 | WP_026713151.1 | -
Magnesium transport in/out via permease (no H+) | Magnesium [extracellular space] -> Magnesium [cytosol] | several | - | WP_026714318.1 or WP_026715204.1 | -
Manganese transport in via proton symport | H+ [extracellular space] + Mn2+ [extracellular space] -> H+ [cytosol] + Mn2+ [cytosol] | several | - | WP_026713992.1 | -
Sodium proton antiporter (H:NA is 2) | Sodium [cytosol] + 2 H+ [extracellular space] -> 2 H+ [cytosol] + Sodium [extracellular space] | several | - | WP_035141257.1 | -
Ammonia ireversible transport (periplasm) | H+ [periplasm] + Ammonium [periplasm] -> H+ [cytosol] + Ammonium [cytosol] | several | - | WP_026714485.1 | -
Octadecanoate transport via proton symport | H+ [periplasm] + Octadecanoate (n-C18:0) [periplasm] -> H+ [cytosol] + Octadecanoate (n-C18:0) [cytosol] | several | - | - | -
Phosphate transport via ABC system | ATP [cytosol] + H2O [cytosol] + Phosphate [extracellular space] -> ADP [cytosol] + H+ [cytosol] + 2 Phosphate [cytosol] | several | 3.6.3.27 | WP_035141942.1 or (WP_026715431.1 and WP_035141942.1 and WP_051590812.1 and WP_081810603.1) | -
Raffinose transport in via proton symport | H+ [extracellular space] + Raffinose [extracellular space] -> H+ [cytosol] + Raffinose [cytosol] | several | - | - | -
SKMt2 | H+ [extracellular space] + Shikimate [extracellular space] <-> H+ [cytosol] + Shikimate [cytosol] | several | - | WP_026714114.1 | -
Sulfate transport in via proton symport | H+ [extracellular space] + Sulfate [extracellular space] -> H+ [cytosol] + Sulfate [cytosol] | several | - | WP_026714270.1 | -
Sulfur diffusion | Sulfur [extracellular space] <-> Sulfur [cytosol] | several | - | none (spontaneous) | -
Thymine transport inout via proton symport | H+ [extracellular space] + Thymine [extracellular space] <-> H+ [cytosol] + Thymine [cytosol] | several | - | - | -
Xylotriose ABC transport | ATP [cytosol] + H2O [cytosol] + Xylotriose [extracellular space] -> ADP [cytosol] + H+ [cytosol] + Phosphate [cytosol] + Xylotriose [cytosol] | several | - | - | -
Oligo-xylan ABC transport | ATP [cytosol] + H2O [cytosol] + Xylan (4 backbone units, 1 glcur side chain) [extracellular space] -> ADP [cytosol] + H+ [cytosol] + Phosphate [cytosol] + Xylan (4 backbone units, 1 glcur side chain) [cytosol] | several | - | - | -
Xylobiose ABC transport | ATP [cytosol] + H2O [cytosol] + Xylobiose [extracellular space] -> ADP [cytosol] + H+ [cytosol] + Phosphate [cytosol] + Xylobiose [cytosol] | several | - | - | -
D-xylose transport in via proton symport | H+ [extracellular space] + D-Xylose [extracellular space] -> H+ [cytosol] + D-Xylose [cytosol] | several | - | WP_026713222.1 or WP_026714286.1 | -
Nitrite transport in via proton symport, reversible | H+ [extracellular space] + Nitrite [extracellular space] <-> H+ [cytosol] + Nitrite [cytosol] | several | - | WP_026713271.1 | -
Nitrate transport in via nitrite antiport | Nitrite [cytosol] + Nitrate [extracellular space] -> Nitrate [cytosol] + Nitrite [extracellular space] | several | - | WP_026713271.1 | -

Genes: WP_026713032.1, WP_026713222.1, WP_026714158.1, WP_026714028.1, WP_026715204.1, WP_026712711.1, WP_035141780.1, WP_026713994.1, WP_035141872.1, WP_026714286.1, WP_026713722.1, WP_026712257.1, WP_026713322.1, WP_026715473.1, WP_026712461.1, WP_026713151.1, WP_026714318.1, WP_026713992.1, WP_035141257.1, WP_026714485.1, WP_026713271.1, WP_035141942.1, WP_026715431.1, WP_051590812.1, WP_081810603.1, WP_026714114.1, WP_026714270.1

Subsystem: Transport